# RNA processing > pre-mRNA splicing > spliceosome assembly and disassembly > Intron-Lariat Spliceosome (ILS) complex > helicase component Prp43

Organism: Setaria viridis
Source: MapMan bin assignment (PLAZA 5.0)

Genes assigned to this bin (1):
- LOC117837238 (probable pre-mRNA-splicing factor ATP-dependent RNA helicase DEAH3)

Identifier: 16.2.7.3.3
Parent bin: RNA processing > pre-mRNA splicing > spliceosome assembly and disassembly > Intron-Lariat Spliceosome (ILS) complex
